Sulfur metabolism - Novibacillus thermophilus
KEGG pathway ntr00920
Organism: Novibacillus thermophilus (Prokaryotes > Bacteria > Bacilli > Novibacillus)
Projected from a reference pathway through KEGG orthologs, so not all of it need apply to this organism.
Class: Metabolism > Energy metabolism

## Cysteine biosynthesis, serine => cysteine (module M00021, complete in this genome)
1. L-Serine => O-Acetyl-L-serine. L-Serine + Acetyl-CoA <=> O-Acetyl-L-serine + CoA (R00586, EC 2.3.1.30). Catalysed by serine O-acetyltransferase: B0W44_00565.
2. O-Acetyl-L-serine + Hydrogen sulfide => L-Cysteine. O-Acetyl-L-serine + Hydrogen sulfide <=> L-Cysteine + Acetate (R00897, EC 2.5.1.47). Catalysed by cysteine synthase: B0W44_00390.

## Assimilatory sulfate reduction, sulfate => H2S (module M00176, partly present)
1. Sulfate <=> Adenylyl sulfate. ATP + Sulfate <=> Diphosphate + Adenylyl sulfate (R00529, EC 2.7.7.4). Catalysed by sulfate adenylyltransferase: B0W44_14530, B0W44_05565.
2. Adenylyl sulfate => 3'-Phosphoadenylyl sulfate. ATP + Adenylyl sulfate <=> ADP + 3'-Phosphoadenylyl sulfate (R00509, EC 2.7.1.25). Catalysed by adenylylsulfate kinase: B0W44_14440.
3. 3'-Phosphoadenylyl sulfate => Sulfite. Thioredoxin + 3'-Phosphoadenylyl sulfate <=> Thioredoxin disulfide + Sulfite + Adenosine 3',5'-bisphosphate (R02021, EC 1.8.4.8). Catalysed by phosphoadenosine phosphosulfate reductase: B0W44_06170.
4. Sulfite <=> Hydrogen sulfide. Reaction R00858 or R00859. No gene is listed for this step.

## Further reactions
  Thiosulfate => Tetrathionate. 2 Thiosulfate + Decylubiquinone <=> Tetrathionate + Decylubiquinol (R07177, EC 1.8.5.2). Catalysed by thiosulfate dehydrogenase (quinone) large subunit: B0W44_00085, B0W44_07335.
  Sulfite => Sulfate. Sulfite + Oxygen + H2O <=> Sulfate + Hydrogen peroxide (R00533, EC 1.8.3.1). Catalysed by sulfite oxidase: B0W44_08335.
  O-Succinyl-L-homoserine + Hydrogen sulfide => Succinate + L-Homocysteine. O-Succinyl-L-homoserine + Hydrogen sulfide <=> L-Homocysteine + Succinate (R01288, EC 2.5.1.48). Catalysed by cystathionine gamma-synthase: B0W44_14605.
  L-Homocysteine => Hydrogen sulfide. L-Homocysteine + H2O <=> Hydrogen sulfide + Ammonia + 2-Oxobutanoate (R01283, EC 4.4.1.2). Catalysed by cystathionine gamma-lyase / homocysteine desulfhydrase: B0W44_09000.
  Alkanesulfonate => Sulfite. Alkanesulfonate + Reduced FMN + Oxygen <=> Aldehyde + FMN + Sulfite + H2O (R07210, EC 1.14.14.5). Catalysed by FMN reductase: B0W44_14105, B0W44_12130.
  Dimethyl sulfone => Methanesulfonic acid. Dimethyl sulfone + 2 Reduced FMN + 2 Oxygen <=> Methanesulfonic acid + Formaldehyde + 2 FMN + 2 H2O (R10203, EC 1.14.14.35). Catalysed by dimethylsulfone monooxygenase: B0W44_14100.
  Methanesulfonic acid => Sulfite. Methanesulfonic acid + Reduced FMN + Oxygen <=> FMN + Sulfite + H2O + Formaldehyde (R10206, EC 1.14.14.34, 1.14.14.5). Catalysed by FMN reductase: B0W44_14105, B0W44_12130.

## Other genes on the map
  B0W44_04315: ABC transporter substrate-binding protein [K15553]
  B0W44_04325: nitrate/sulfonate/bicarbonate ABC transporter ATP-binding protein [K15555; EC 7.6.2.14]

## Modules complete in this genome
  Cysteine biosynthesis, serine => cysteine (M00021)
